Bacillus atrophaeus CNY01
=========================

Carbohydrate-active enzymes of this genome, by CAZy family (locus or protein name [GenBank protein]).
Taxonomy ID: 1452
Lineage: cellular organisms; Bacteria; Bacillati; Bacillota; Bacilli; Caryophanales; Bacillaceae; Bacillus; Bacillus subtilis group
Glycoside Hydrolases (GH) in 40 proteins; GlycosylTransferases (GT) in 46 proteins; Polysaccharide Lyases (PL) in 7 proteins; Carbohydrate Esterases (CE) in 13 proteins; Auxiliary Activitys (AA) in 1 proteins; Carbohydrate-Binding Modules (CBM) in 21 proteins

GH1
  KCX77_01930 [QUF65758.1]
  KCX77_19810 (AscB) [QUF65268.1]
GH3
  KCX77_01030 [QUF65601.1]
GH4
  KCX77_04940 (GlvA) [QUF66293.1]
  KCX77_13810 [QUF64175.1]
  KCX77_04450 [QUF66199.1]
  KCX77_19435 (LicH) [QUF65205.1]
GH13
  KCX77_01620 [QUF65701.1]
  KCX77_15730 [QUF64515.1]
  KCX77_04740 (TreC) [QUF66254.1]
GH16
  KCX77_09910 (BglS) [QUF67197.1]
GH18
  KCX77_17245 [QUF64796.1]
  KCX77_13790 [QUF67403.1]
  KCX77_10115 [QUF67229.1]
GH18+CBM5
  KCX77_13795 [QUF64172.1]
GH23
  KCX77_06745 [QUF66612.1]
  KCX77_10785 [QUF63611.1]
GH30
  KCX77_10485 [QUF63559.1]
GH32
  KCX77_09960 [QUF67202.1]
  KCX77_17420 [QUF64828.1]
  KCX77_19170 [QUF65155.1]
GH42
  KCX77_04425 [QUF66194.1]
GH43
  KCX77_14350 [QUF64281.1]
  KCX77_19845 [QUF65275.1]
GH46
  KCX77_10145 (CsN) [QUF67234.1]
GH51
  KCX77_14180 [QUF64247.1]
  KCX77_14285 [QUF64268.1]
GH68
  KCX77_17415 [QUF64827.1]
GH73
  KCX77_03530 [QUF66030.1]
  KCX77_18025 [QUF64940.1]
  KCX77_15610 [QUF64494.1]
GH105
  KCX77_15000 [QUF64402.1]
  KCX77_04380 [QUF66186.1]
GH126
  KCX77_02410 [QUF65845.1]
GH171
  KCX77_01025 [QUF65600.1]
GHnc
  KCX77_04955 [QUF66296.1]
GT1
  KCX77_07085 [QUF66666.1]
  KCX77_10925 [QUF63638.1]
  KCX77_03110 [QUF65960.1]
GT2
  KCX77_18050 [QUF64945.1]
  KCX77_17315 [QUF64810.1]
  KCX77_17325 [QUF64812.1]
  KCX77_19110 [QUF65144.1]
  KCX77_17340 [QUF64815.1]
  KCX77_05125 [QUF66329.1]
  KCX77_07440 [QUF66731.1]
  KCX77_07600 [QUF66761.1]
  KCX77_11120 [QUF63675.1]
  KCX77_04570 [QUF66223.1]
  KCX77_04540 [QUF66217.1]
  KCX77_02425 [QUF65847.1]
  KCX77_17920 [QUF64920.1]
  KCX77_18005 [QUF64936.1]
  KCX77_19145 [QUF65151.1]
  KCX77_07730 [QUF66787.1]
GT4
  KCX77_17915 [QUF67436.1]
  KCX77_15380 [QUF64472.1]
  KCX77_12920 [QUF64009.1]
  KCX77_17335 [QUF64814.1]
  KCX77_17940 [QUF64923.1]
  KCX77_11630 (BshA) [QUF63766.1]
  KCX77_17345 [QUF64816.1]
  KCX77_15365 [QUF64469.1]
GT5
  KCX77_15400 (GlgA) [QUF64476.1]
GT8
  KCX77_19360 [QUF65190.1]
GT26
  KCX77_18015 [QUF64938.1]
GT28
  KCX77_07705 [QUF66782.1]
  KCX77_11335 [QUF63712.1]
  KCX77_08690 (MurG) [QUF66969.1]
GT35
  KCX77_15395 (GlgP) [QUF64475.1]
GT51
  KCX77_11560 [QUF63752.1]
  KCX77_18980 [QUF65119.1]
  KCX77_06020 [QUF66479.1]
  KCX77_15840 [QUF64537.1]
GT119
  KCX77_19215 [QUF65163.1]
  KCX77_08685 (SpovE) [QUF66968.1]
  KCX77_18450 (FtsW) [QUF65020.1]
  KCX77_08495 [QUF66933.1]
GT122
  KCX77_17330 [QUF64813.1]
GTnc
  KCX77_04535 [QUF66216.1]
  KCX77_18500 (PseG) [QUF65029.1]
  KCX77_04545 [QUF66218.1]
PL1
  KCX77_19775 [QUF65264.1]
  KCX77_04640 [QUF66236.1]
PL3
  KCX77_17640 [QUF64865.1]
PL9
  KCX77_12090 [QUF63855.1]
PL11
  KCX77_04405 [QUF67324.1]
  KCX77_04410 [QUF66191.1]
PL26
  KCX77_04430 [QUF66195.1]
CE4
  KCX77_13325 [QUF64087.1]
  KCX77_04840 (PdaA) [QUF66274.1]
  KCX77_05785 [QUF67333.1]
  KCX77_00940 (PdaB) [QUF65590.1]
  KCX77_09430 [QUF67114.1]
  KCX77_07035 [QUF66657.1]
  KCX77_02775 [QUF67310.1]
CE7
  KCX77_01795 (CaH) [QUF65733.1]
CE9
  KCX77_17670 (NagA) [QUF64871.1]
CE12
  KCX77_19700 [QUF65253.1]
  KCX77_04390 [QUF66188.1]
  KCX77_04420 [QUF66193.1]
CE14
  KCX77_11635 (Bshb1) [QUF63767.1]
AA10
  KCX77_11170 [QUF63682.1]
CBM48+GH13
  KCX77_15415 (GlgB) [QUF64479.1]
CBM50
  KCX77_03565 [QUF66037.1]
  KCX77_07190 [QUF66685.1]
  KCX77_13980 [QUF64208.1]
  KCX77_10110 [QUF67228.1]
  KCX77_10105 [QUF67227.1]
  KCX77_11915 [QUF63821.1]
  KCX77_07325 [QUF66708.1]
  KCX77_08090 [QUF67355.1]
  KCX77_07395 [QUF66722.1]
  KCX77_13840 (SafA) [QUF64180.1]
CBM50+CBM50
  KCX77_05645 [QUF66408.1]
  KCX77_10830 [QUF63620.1]
CBM50+CBM50+CBM50+CBM50
  KCX77_10920 [QUF63637.1]
CBM50+CBM50+CBM50+CBM50+CBM50
  KCX77_05620 [QUF66404.1]
CBM50+CBM50+GH18
  KCX77_03105 [QUF65959.1]
  KCX77_00110 [QUF67282.1]
CBM63
  KCX77_15290 [QUF67411.1]
CBM68+CBM48+GH13
  KCX77_14920 (PulA) [QUF64386.1]